NAD biosynthesis from 2-amino-3-carboxymuconate semialdehyde

Organism: Streptococcus pneumoniae Taiwan19F-14
Source: SPNE487213Cyc 17.0 (computationally predicted pathway/genome database)

Reaction steps:
1. aminocarboxymuconate semialdehyde => quinolinate + H2O + H+ (RXN-5721; spontaneous)
2. 5-phospho-α-D-ribose 1-diphosphate + quinolinate + 2 H+ => β-nicotinate D-ribonucleotide + diphosphate + CO2 (EC 2.4.2.19; QUINOPRIBOTRANS-RXN)
   enzyme: nicotinate-nucleotide pyrophosphorylase, encoded by nadC (SPT_2013); located in cytoplasm
3. β-nicotinate D-ribonucleotide + ATP + H+ => nicotinate adenine dinucleotide + diphosphate (EC 2.7.7.18; NICONUCADENYLYLTRAN-RXN)
   enzyme: nicotinic acid mononucleotide adenylyltransferase, encoded by nadD (SPT_1685); located in cytoplasm
4. ATP + nicotinate adenine dinucleotide + L-glutamine + H2O => H+ + L-glutamate + AMP + diphosphate + NAD+ (EC 6.3.5.1; NAD-SYNTH-GLN-RXN)
   no enzyme is linked to this step in the database

Genes (2): nadC, nadD

Identifier: PWY-5653
Pathway class: NAD Biosynthesis
Evidence: computational
